Retrograde transport at the Trans-Golgi-Network

Organism: Xenopus tropicalis
Source: Reactome R-XTR-6811440

Inferred computationally, by protein orthology, from the curated human pathway; names of forms and residue numbers follow that pathway's proteins.

References, PMID: 18367545, 19620288, 25343031, 16936697, 19109890, 21421921, 23765164, 21183348, 9590177

Part of: Intra-Golgi and retrograde Golgi-to-ER traffic

Steps, following the curated links (steps without a link are placed after those that make their inputs):

Step 1: SYS1 binds AcM-ARFRP1
Equation: AcM-ARFRP1:GTP [cytosol] + SYS1 [trans-Golgi network membrane] → AcM-ARFRP1:GTP:SYS1 [trans-Golgi network membrane]
Where:
  AcM-ARFRP1:GTP = complex of AcM-ARFRP1 (arfrp1), GTP
  AcM-ARFRP1 (arfrp1): with N-acetyl-L-methionine at 1
  AcM-ARFRP1:GTP:SYS1 = complex of SYS1, AcM-ARFRP1:GTP
References, PMID: 16129887, 15077113, 16936697, 15077114, 21436057
Followed by: step 2

Step 2: ARFRP1 recruits ARL1 to the TGN
Equation: AcM-ARFRP1:GTP:SYS1 [trans-Golgi network membrane] + MyrG-ARL1:GTP [cytosol] → AcM-ARFRP1:GTP:SYS1:MyrG-ARL1:GTP [trans-Golgi network membrane]
Where:
  MyrG-ARL1:GTP = complex of GTP, MyrG-ARL1 (arl1)
  MyrG-ARL1 (arl1): with N-myristoylglycine at 2
  AcM-ARFRP1:GTP:SYS1:MyrG-ARL1:GTP = complex of AcM-ARFRP1:GTP:SYS1, MyrG-ARL1:GTP
References, PMID: 15077113, 16936697, 16042553, 12620188, 15077114, 14580338
Followed by: step 3

Step 3: ARL1 recruits TGN Golgin homodimers
Equation: AcM-ARFRP1:GTP:SYS1:MyrG-ARL1:GTP [trans-Golgi network membrane] + TGN Golgin dimers [cytosol] → AcG-ARFRP1:GTP:SYS1:MyrG-ARL1:GTP:TGN Golgin dimers [trans-Golgi network membrane]
Where:
  TGN Golgin dimers = any of GOLGA4 dimer, GOLGA1 dimer, GCC2 dimer, GCC1 dimer, TMF1 dimer
  GOLGA4 dimer = complex of 2 GOLGA4
  GOLGA1 dimer = complex of 2 GOLGA1
  GCC2 dimer = complex of 2 GCC2
  GCC1 dimer = complex of 2 GCC1
  TMF1 dimer = complex of 2 TMF1
  AcG-ARFRP1:GTP:SYS1:MyrG-ARL1:GTP:TGN Golgin dimers = complex of AcM-ARFRP1:GTP:SYS1:MyrG-ARL1:GTP, TGN Golgin dimers
References, PMID: 17488291, 18243103, 11303027, 8636227, 17698061, 12620188, 14580338, 21436057, 18195106, 15269279, 15128430, 15870108, 10209123, 18946081, 14718928, 16885419, 12620189, 15654769, 21421921

Step 4: cis-SNARE binds SNAPs and NSF hexamer at the TGN
Equation: STX6:STX16:VTI1A:VAMP4 [trans-Golgi network membrane] + NSF hexamer [cytosol] + 3 SNAPs [cytosol] → STX6:STX16:VTI1A:VAMP4:NSF hexamer:3xSNAPs [trans-Golgi network membrane]
Where:
  STX6:STX16:VTI1A:VAMP4 = complex of Ghost homologue of STX6, VAMP4, STX16, VTI1A
  NSF hexamer = complex of 6 NSF
  SNAPs = any of NAPA, NAPB, NAPG
  STX6:STX16:VTI1A:VAMP4:NSF hexamer:3xSNAPs = complex of STX6:STX16:VTI1A:VAMP4, 3 SNAPs, NSF hexamer
References, PMID: 8221884, 16912714, 19164740, 8620540

Step 5: SNAPs and NSF hexamer bind cis-SNARE at the TGN
Equation: STX10:STX16:VTI1A:VAMP3 [trans-Golgi network membrane] + NSF hexamer [cytosol] + 3 SNAPs [cytosol] → STX10:STX16:VTI1A:VAMP3:NSF hexamer:SNAPs [trans-Golgi network membrane]
Where:
  STX10:STX16:VTI1A:VAMP3 = complex of VAMP3, STX16, Ghost homologue of STX10, VTI1A
  STX10:STX16:VTI1A:VAMP3:NSF hexamer:SNAPs = complex of STX10:STX16:VTI1A:VAMP3, NSF hexamer, 3 SNAPs
References, PMID: 8221884, 16912714, 19164740, 8620540

Participating genes (16): arfrp1, arl1, gcc1, gcc2, golga1, golga4, napa, napb, napg, nsf, stx16, sys1, tmf1, vamp3, vamp4, vti1a